Thiamine biosynthesis in Tsukamurella paurometabola DSM 20162

Genome GCF_000092225.1 (Actinomycetota); 7 of 11 orthologous groups present.

- ThiC, 4-amino-2-methyl-5-hydroxymethylpyrimidine (HMP) synthase ThiC (COG0422; EC 4.1.99.17): TPAU_RS18690 (WP_013128311.1, 566 aa)
- ThiD, Hydroxymethylpyrimidine/phosphomethylpyrimidine kinase (COG0351; EC 2.7.1.49;EC 2.7.4.7): TPAU_RS18695 (WP_041945266.1, 281 aa), TPAU_RS18700 (WP_013128313.1, 280 aa)
- ThiS, Sulfur carrier protein ThiS (COG2104): TPAU_RS18740 (WP_013128321.1, 65 aa)
- ThiE, Thiamine monophosphate synthase (COG0352; EC 2.5.1.3): TPAU_RS18750 (WP_013128323.1, 222 aa)
- ThiG, Thiazole synthase ThiGH, ThiG subunit (COG2022; EC 2.8.1.10): TPAU_RS18735 (WP_013128320.1, 256 aa)
- ThiH, 2-iminoacetate synthase ThiH (COG1060; EC 4.1.99.19): TPAU_RS05740 (WP_041944303.1, 850 aa)
- ThiL, Thiamine monophosphate kinase (COG0611; EC 2.7.4.16): TPAU_RS14205 (WP_013127451.1, 341 aa)
Not found in this genome: ThiI (COG0301), ThiM (COG2145), ThiN (COG1564), ThiR (COG1992)
